# Protein translocation > chloroplast > outer envelope TOC translocation system > regulatory kinase (KOG1)

Organism: Avicennia marina
Source: MapMan bin assignment (PLAZA 5.0)

Genes assigned to this bin (2):
- MSTRG.11145
- MSTRG.26012

Identifier: 23.1.2.6
Parent bin: Protein translocation > chloroplast > outer envelope TOC translocation system
